AGORA2 Prevotella oralis ATCC 33269: Urea cycle
Organism: Prevotella oralis ATCC 33269
7 reactions and 6 genes.
Reactions are grouped by the subsystem they have in other AGORA2 strains.

- Acetyl-CoA + L-glutamate -> N-acetyl-L-glutamate(2-) + CoA + H+ in the cytoplasm. N-acetylglutamate synthase (EC 2.3.1.1), encoded by 873533.3.945.peg.
- N(2)-acetyl-L-ornithine + H2O <-> Acetate + Ornithine in the cytoplasm. Acetylornithine deacetylase, reversible (EC 3.5.1.14, 3.5.1.16), encoded by 873533.3.950.peg.
- Carbamoyl phosphate + Ornithine <-> L-citrulline + H+ + phosphate in the cytoplasm. ornithine carbamoyltransferase (EC 2.1.3.3), encoded by 873533.3.954_22.peg.
- H+ + Ornithine -> CO2 + Putrescine in the cytoplasm. Ornithine Decarboxylase (EC 4.1.1.17), encoded by g.3533.peg.1363.
- 2-acetamido-5-oxopentanoate + NADP+ + phosphate <-> N-acetyl-L-gamma-glutamyl phosphate(3-) + H+ + NADPH in the cytoplasm. N-acetyl-g-glutamyl-phosphate reductase (EC 1.2.1.38), encoded by 873533.3.1090.peg.
- L-Glutamate 5-semialdehyde -> 1-Pyrroline-5-carboxylate + H2O + H+ in the cytoplasm. L-Glutamate 5-Semialdehyde Dehydratase (Spontaneous), no gene assigned.
- 2-oxoglutaramate + H2O -> 2-Oxoglutarate + Ammonium in the cytoplasm. 2-Oxoglutaramate Amidohydrolase (EC 3.5.1.111, 3.5.1.3), encoded by g.3533.peg.1190.